Zfp9
Organism: Mus musculus (translated from human by orthology)
Evidence: text mining, prediction, high-throughput screens or automatic expansion of pathway diagrams; not curated as such by hand
Identifier: Q8BIS1

Text-mined or predicted regulation:
1. Transcription factors without a cited paper, each regulates transcription of Zfp9: Ctcf [ENCODE-proximal, PAZAR, DoRothEA confidence D]; E2f4, Ets1, Tfap2c [PAZAR, DoRothEA confidence D]; Yy1 [ENCODE-proximal]